UMP biosynthesis via salvage pathway in Streptomyces pactum

Class: Pyrimidine metabolism. Proteins placed by automatic annotation (unreviewed entries).

Sub-pathway: UMP from uracil
Step 1 of 1: uracil phosphoribosyltransferase (EC 2.4.2.9). Genes: upp (B1H29_19270, A0A1S6JAL0)
  UMP + diphosphate = 5-phospho-alpha-D-ribose 1-diphosphate + uracil [RHEA:13017]
